Vesicle trafficking > post-Golgi trafficking > vacuolar protein sorting > lytic vacuole sorting receptor (VSR)
Solanum lycopersicum, MapMan bin assignment (PLAZA 5.0)

Identifier: 22.3.3.1
Parent bin: Vesicle trafficking > post-Golgi trafficking > vacuolar protein sorting

Genes assigned to this bin (4):
LOC101250358, LOC101260562, LOC101261176, LOC101266168
